Pyridoxine 5'-phosphate biosynthesis in Roseibium album

Class: Cofactor biosynthesis. Proteins placed by automatic annotation (unreviewed entries).

Sub-pathway: pyridoxine 5'-phosphate from D-erythrose 4-phosphate
Step 4 of 5: 4-hydroxythreonine-4-phosphate dehydrogenase (EC 1.1.1.262). Genes: pdxA (LA5096_04405, A0A0M7AT63)
  4-(phosphooxy)-L-threonine + NAD(+) = 3-amino-2-oxopropyl phosphate + CO2 + NADH [RHEA:32275]
Step 5 of 5: pyridoxine 5'-phosphate synthase (EC 2.6.99.2). Genes: pdxJ (LA5096_04764, A0A0M7AQP4)
  3-amino-2-oxopropyl phosphate + 1-deoxy-D-xylulose 5-phosphate = pyridoxine 5'-phosphate + phosphate + 2 H2O + H(+) [RHEA:15265]
